# Selenocompound metabolism - Pandoraea pnomenusa RB38
KEGG pathway ppno00450
Organism: Pandoraea pnomenusa RB38 (Prokaryotes > Bacteria > Betaproteobacteria > Pandoraea)
Genes are placed on KEGG's reference pathway by orthology. The organism may not use every step.
Class: Metabolism > Metabolism of other amino acids

Reactions:
- Hydrogen selenide => Selenophosphoric acid. ATP + Hydrogen selenide + H2O <=> AMP + Selenophosphoric acid + Orthophosphate (R03595, EC 2.7.9.3). Catalysed by selenide, water dikinase: DA70_23825.
- L-Seryl-tRNA(Sec) + Selenophosphoric acid => L-Selenocysteinyl-tRNA(Sec). L-Seryl-tRNA(Sec) + Selenophosphoric acid <=> L-Selenocysteinyl-tRNA(Sec) + Orthophosphate (R08219, EC 2.9.1.1). Catalysed by L-seryl-tRNA(Ser) seleniumtransferase: DA70_08290.
- Selenate => Adenylyl selenate. ATP + Selenate <=> Diphosphate + Adenylyl selenate (R04929, EC 2.7.7.4). Catalysed by sulfate adenylyltransferase subunit 1: DA70_10375; sulfate adenylyltransferase subunit 2: DA70_10380.
- L-Selenocystathionine => Selenohomocysteine. L-Selenocystathionine + H2O <=> Selenohomocysteine + Ammonia + Pyruvate (R04941, EC 4.4.1.13). Catalysed by cysteine-S-conjugate beta-lyase: DA70_02485, DA70_16040.
- Selenohomocysteine => L-Selenomethionine. Selenohomocysteine + 5-Methyltetrahydropteroyltri-L-glutamate <=> L-Selenomethionine + Tetrahydropteroyltri-L-glutamate (R09365, EC 2.1.1.13, 2.1.1.14). Catalysed by 5-methyltetrahydrofolate--homocysteine methyltransferase: DA70_14220, DA70_24660; 5-methyltetrahydropteroyltriglutamate--homocysteine methyltransferase: DA70_04555, DA70_24115.
- L-Selenomethionine => Selenomethionyl-tRNA(Met). ATP + L-Selenomethionine + tRNA(Met) <=> AMP + Diphosphate + Selenomethionyl-tRNA(Met) (R04773, EC 6.1.1.10). Catalysed by methionyl-tRNA synthetase: DA70_09985.
- Selenite => Hydrogen selenide. Hydrogen selenide + 3 NADP+ + 3 H2O <=> Selenite + 3 NADPH + 5 H+ (R03596, EC 1.8.1.9). Catalysed by thioredoxin reductase (NADPH): DA70_09835.
- Methylselenic acid => Methaneselenol. 2 NADPH + 2 H+ + Methylselenic acid <=> 2 NADP+ + 2 H2O + Methaneselenol (R09372, EC 1.8.1.9). Catalysed by thioredoxin reductase (NADPH): DA70_09835.
